Pathway: Nicotinate and nicotinamide metabolism - Bacillaceae bacterium IKA-2
KEGG pathway bbam00760
Organism: Bacillaceae bacterium IKA-2 (Prokaryotes > Bacteria > Bacilli > unclassified Bacillaceae)
Projected from a reference pathway through KEGG orthologs, so not all of it need apply to this organism.
Only part of this genome's gene assignments is listed here.
Class: Metabolism > Metabolism of cofactors and vitamins

[NAD biosynthesis, aspartate => quinolinate => NAD (module M00115, partly present)]
1) L-Aspartate => Iminoaspartate. L-Aspartate + Oxygen <=> Iminoaspartate + Hydrogen peroxide (R00481, EC 1.4.3.16). Catalysed by L-aspartate oxidase: nadB (RJD24_03780).
2) Iminoaspartate => Quinolinate. Quinolinate + 2 H2O + Orthophosphate <=> Iminoaspartate + Glycerone phosphate (R04292, EC 2.5.1.72). Catalysed by quinolinate synthase: nadA (RJD24_03790).
3) Quinolinate => Nicotinate D-ribonucleotide. Nicotinate D-ribonucleotide + Diphosphate + CO2 <=> Quinolinate + 5-Phospho-alpha-D-ribose 1-diphosphate (R03348, EC 2.4.2.19). Catalysed by nicotinate-nucleotide pyrophosphorylase (carboxylating): nadC (RJD24_03785).
4) Nicotinate D-ribonucleotide <=> Deamino-NAD+. Reaction R03005.
5) Deamino-NAD+ => NAD+. Reaction R00189 or R00257.

[Further reactions]
Succinate semialdehyde => Succinate. Succinate semialdehyde + NAD+ + H2O <=> Succinate + NADH + H+ (R00713, EC 1.2.1.16). Catalysed by succinate-semialdehyde dehydrogenase / glutarate-semialdehyde dehydrogenase: RJD24_20115.
Succinate semialdehyde => Succinate. Succinate semialdehyde + NADP+ + H2O <=> Succinate + NADPH + H+ (R00714, EC 1.2.1.16, 1.2.1.79). Catalysed by succinate-semialdehyde dehydrogenase / glutarate-semialdehyde dehydrogenase: RJD24_20115.
